# Ribosome biogenesis in eukaryotes - Streptomyces qaidamensis
KEGG pathway stsi03008
Organism: Streptomyces qaidamensis (Prokaryotes > Bacteria > Actinomycetota > Streptomyces)
Projected from a reference pathway through KEGG orthologs, so not all of it need apply to this organism.
Class: Genetic Information Processing > Translation

## Genes
A4E84_28565: ribonuclease III [K03685; EC 3.1.26.3]
A4E84_14725: oligoribonuclease [K13288; EC 3.1.-.-]
